starch degradation II

Organism: Zea mays HP301
Source: MaizeGDB_E2P2_HP301 E2P2 pathway table (computationally predicted pathway/genome database)

Reactions in order:
1. starch + n ATP + n H2O => a 6-phosphogluco-amylopectin + n AMP + n phosphate (EC 2.7.9.4; RXN-12203)
   enzyme: alpha-glucan, water dikinase, encoded by Zm00027ab108450, Zm00027ab108690, Zm00027ab283250
2. a 6-phosphogluco-amylopectin + n ATP + n H2O => a 6-phosphogluco-3-phosphogluco-amylopectin + n AMP + n phosphate (EC 2.7.9.5; RXN-12204)
   enzyme: phosphoglucan, water dikinase, encoded by Zm00027ab415600, Zm00027ab415610
3. a 6-phosphogluco-3-phosphogluco-amylopectin + n H2O => an exposed unphosphorylated, unbranched malto-oligosaccharide tail on amylopectin + n phosphate (EC 3.1.3; RXN-12277)
   no enzyme is linked to this step in the database
4. a 6-phosphogluco-amylopectin + n H2O => an exposed unphosphorylated, unbranched malto-oligosaccharide tail on amylopectin + n phosphate (EC 3.1.3; RXN-12276)
   no enzyme is linked to this step in the database
   follows step 1
5. an exposed unphosphorylated, unbranched malto-oligosaccharide tail on amylopectin + n H2O => maltose + an exposed unphosphorylated, (α-1,6)-branched malto-oligosaccharide tail on amylopectin (EC 3.2.1.2; RXN-12279)
   no enzyme is linked to this step in the database
   follows step 3
6. an exposed unphosphorylated, (α-1,6)-branched malto-oligosaccharide tail on amylopectin + n H2O => amylopectin + n linear malto-oligosaccharide (EC 3.2.1.68; RXN-12280)
   enzyme: isoamylase, encoded by Zm00027ab102000, Zm00027ab146010, Zm00027ab176850, Zm00027ab183040, Zm00027ab292600, Zm00027ab320390, Zm00027ab439930
   follows step 7
7. a linear malto-oligosaccharide + H2O => a linear malto-oligosaccharide + maltose (EC 3.2.1.2; RXN-12384)
   no enzyme is linked to this step in the database
8. a glucan + maltotriose <=> a glucan + D-glucopyranose (EC 2.4.1.25; RXN-12391)
   enzyme: 4-alpha-glucanotransferase, encoded by Zm00027ab016670, Zm00027ab093530, Zm00027ab252200, Zm00027ab332950, Zm00027ab334830, Zm00027ab337080
9. an exposed unphosphorylated, unbranched malto-oligosaccharide tail on amylopectin + n H2O => amylopectin + maltose (EC 3.2.1.2; RXN-12278)
   enzyme: beta-amylase, encoded by Zm00027ab003730, Zm00027ab017100, Zm00027ab023890, Zm00027ab107100, Zm00027ab119300, Zm00027ab212790, Zm00027ab226380, Zm00027ab279060, Zm00027ab312410, Zm00027ab328340, Zm00027ab334910, Zm00027ab344150, Zm00027ab396000, Zm00027ab399770
   follows step 3, 4

Genes (32): Zm00027ab108450, Zm00027ab108690, Zm00027ab283250, Zm00027ab415600, Zm00027ab415610, Zm00027ab102000, Zm00027ab146010, Zm00027ab176850, Zm00027ab183040, Zm00027ab292600, Zm00027ab320390, Zm00027ab439930, Zm00027ab016670, Zm00027ab093530, Zm00027ab252200, Zm00027ab332950, Zm00027ab334830, Zm00027ab337080, Zm00027ab003730, Zm00027ab017100, Zm00027ab023890, Zm00027ab107100, Zm00027ab119300, Zm00027ab212790, Zm00027ab226380, Zm00027ab279060, Zm00027ab312410, Zm00027ab328340, Zm00027ab334910, Zm00027ab344150, Zm00027ab396000, Zm00027ab399770

Identifier: PWY-6724
Synonyms: starch mobilization in chloroplast stroma; transitory starch degradation in chloroplast stroma; starch degradation in chloroplast stroma
Pathway class: Starch Degradation
Linked pathways: starch -> starch biosynthesis; D-GLUCOSE -> to cytosol -> sucrose biosynthesis I (from photosynthesis)
Evidence in the reference record: computational, experimental
References: PMID 12508068, 10907795, 15286293, 20443193, 11468361, 9750347, 9761796, 11359613, 12508060, 10652124, 20192737, 17631522, 20018599, 19141707

Summary (from the reference record of this pathway):
General Background Plants accumulate and mobilize starch in both photosynthetic tissue (leaves) and non-photosynthetic storage tissues (such as tuber and seed endosperm). In leaves, starch is synthesized during the light period and is degraded during the dark period. In storage tissues, starch is degraded during tuber sprouting and seed germinating. Except for seed endosperm where starch degradation occurs in an acellular tissue, starch degradation generally occurs in the plastids (chloroplast of leaves and amyloplast of tubers) where starch accumulates. Isoforms of the starch degradation enzymes are also found and in many cases abundant in extra-plastidic subcellular locations in leaves and tubers. Their physiological functions are not well understood [PMID 20192737]. About This Pathway In leaves, starch biosynthesis leads to the formation of granules in the chloroplast stroma during the light period and the granules are degraded during the dark period. The starch granules have very complex structures. Starch is composed of two different polyglucan chains, amylopectins and α-amyloses. The amylopectin chains form double helices that are tightly packed in layers of crystalline lamellae. Starch degradation must proceed from the outside of these granules and requires the disruption of the tight association between amylopectin chains [PMID 20192737]. Recent work has helped to reveal multiple enzymes that are involved in making the exterior polyglucan chains on the starch polymers more accessible to hydrolytic degradation. Notably, in Arabidopsis two enzymes, glucan, water dikinase (GWD) [PMID 16914145, 17666166] and phosphoglucan, water dikinase (PWD) [PMID 15686522, 15618411] sequentially catalyze the addition of phosphate to the C6 and then the C3 residues of glucosyl residues in the amylopectin chains to move them from an insoluble to a soluble state [PMID 19325165, 20192737]. The SEX4 glucan phosphatase can help to make these soluble chains better substrates for the hydrolytic activity of β-amylases by removing the phosphates residues [PMID 20192737]. β-amylases such as BAM3 remove maltose units from the α-1,4-linked unbranched chains of the amylopectin. Maltose is then transported out of the chloroplast for inclusion in various cytosolic sugar metabolism pathways. As BAM3 and other chloroplastic β-amylases release maltose from the exposed chains, they eventually encounter branch points introduced by α-1,6-linked glucosyl residues. Glucoses linked in this manner are not substrates for β-amylases so these enzymes cannot act on the exposed chains again until a debranching enzyme, such as isoamylase 3 (ISA3) removes the α-1,6 linkages. Chloroplastic β-amylases can then continue to release maltose units for export. Malto-oligosaccharide chains containing fewer than four glucosyl residues can be acted on by DPE1 or other chloroplastic disproportionating enzymes to release glucose. This glucose is also be transported to the cytosol for use in sugar metabolism [PMID 20192737]. Though it is not depicted in this pathway, Chloroplastic β-amylases enzymes also likey act on any α-1,4-linked-malto-oligosaccharide chains that are free in the stroma that contain at least four glucose residues [PMID 20192737]. In some species, including Chlamydomonas reinhardtii [PMID 17018036]and Oryza sativa (rice) [PMID 18621947], the malto-oligosaccharides may also be broken down to α-D-glucose 1-phosphate by malto-oligosaccharide phosphorylase enzymes (see reaction). Although a chloroplastic enzyme with this activity can be found in Arabidopsis (PHS1), there is no evidence that it actually participates in starch degradation in that species [PMID 15173560]. In general, the potential in planta role of these enzymes in starch degradation remains a matter of on-going debate and investigation [PMID 20192737].
